Pathway: Mismatch repair - Leishmania mexicana
KEGG pathway lmi03430
Organism: Leishmania mexicana (Eukaryotes > Protists > Euglenozoa > Kinetoplasts)
Projected from a reference pathway through KEGG orthologs, so not all of it need apply to this organism.
Class: Genetic Information Processing > Replication and repair

DNA mismatch repair (MMR) is a highly conserved biological pathway that plays a key role in maintaining genomic stability. MMR corrects DNA mismatches generated during DNA replication, thereby preventing mutations from becoming permanent in dividing cells. MMR also suppresses homologous recombination and was recently shown to play a role in DNA damage signaling. Defects in MMR are associated with genome-wide instability, predisposition to certain types of cancer including HNPCC, resistance to certain chemotherapeutic agents, and abnormalities in meiosis and sterility in mammalian systems. The Escherichia coli MMR pathway has been extensively studied and is well characterized. In E. coli, the mismatch-activated MutS-MutL-ATP complex licenses MutH to incise the nearest unmethylated GATC sequence. UvrD and an exonuclease generate a gap. This gap is filled by pol III and DNA ligase. The GATC sites are then methylated by Dam. Several human MMR proteins have been identified based on their homology to E. coli MMR proteins. These include human homologs of MutS and MutL. Although E. coli MutS and MutL proteins are homodimers, human MutS and MutL homologs are heterodimers. The role of hemimethylated dGATC sites as a signal for strand discrimination is not conserved from E. coli to human. Human MMR is presumed to be nick-directed in vivo, and is thought to discriminate daughter and template strands using a strand-specific nick.

## Genes
LMXM_34_1660: mismatch repair protein [K10858]
LMXM_24_1420: putative mismatch repair protein [K08734]
LMXM_32_0410: MSH2 [K08735]
LMXM_15_1420: putative mismatch repair protein MSH3 [K08736]
LMXM_24_0990: putative replication factor C, subunit 1 [K10754]
LMXM_29_2630: putative replication factor C, subunit 2 [K10755]
LMXM_27_0550: putative replication factor C, subunit 4 [K10755]
LMXM_36_6710: putative replication factor C, subunit 5 [K10756]
LMXM_34_3250: putative replication factor C, subunit 3 [K10756]
LMXM_15_1450: proliferative cell nuclear antigen (PCNA),putative [K04802]
LMXM_23_1270: hypothetical protein [K10746; EC 3.1.-.-]
LMXM_28_1820: putative replication factor A, 51kDa subunit [K07466]
LMXM_15_0270: putative replication Factor A 28 kDa subunit [K10739]
LMXM_32_1690: putative DNA polymerase delta catalytic subunit [K02327; EC 2.7.7.7]
LMXM_25_1410: putative DNA polymerase delta subunit 2 [K02328]
LMXM_29_3440: putative DNA ligase I [K10747; EC 6.5.1.1, 6.5.1.6, 6.5.1.7]
